Organism: Sporosarcina luteola. Proteins placed by automatic annotation (unreviewed entries).

Sub-pathway: D-glyceraldehyde 3-phosphate and acetaldehyde from 2-deoxy-alpha-D-ribose 1-phosphate
Step 2 of 2: deoxyribose-phosphate aldolase (EC 4.1.2.4). Genes: deoC (SLU01_26530, A0A511ZA81)
  2-deoxy-D-ribose 5-phosphate = D-glyceraldehyde 3-phosphate + acetaldehyde [RHEA:12821]

Pathway: 2-deoxy-D-ribose 1-phosphate degradation (carbohydrate degradation) in Sporosarcina luteola.
